N-acetylneuraminate degradation in Paenibacillus riograndensis

Class: Amino-sugar metabolism. Proteins placed by automatic annotation (unreviewed entries).

Sub-pathway: D-fructose 6-phosphate from N-acetylneuraminate
Step 3 of 5: N-acylglucosamine-6-phosphate 2-epimerase (EC 5.1.3.9). Genes: nanE (AMQ84_18460, A0A132TV71)
  an N-acyl-D-glucosamine 6-phosphate = an N-acyl-D-mannosamine 6-phosphate [RHEA:23932]
Step 5 of 5: glucosamine-6-phosphate deaminase (EC 3.5.99.6). Genes: nagB (AMQ84_18190, A0A132TV18)
  alpha-D-glucosamine 6-phosphate + H2O = beta-D-fructose 6-phosphate + NH4(+) [RHEA:12172]
